Pathway: Cysteine and methionine metabolism - Achromobacter sp. B7
KEGG pathway achb00270
Organism: Achromobacter sp. B7 (Prokaryotes > Bacteria > Betaproteobacteria > Achromobacter)
The steps and any description are KEGG's general ones. This genome's genes are matched to them by orthology.
Class: Metabolism > Amino acid metabolism

Methionine biosynthesis, aspartate => homoserine => methionine (module M00017, partly present):
1) L-Aspartate => 4-Phospho-L-aspartate. ATP + L-Aspartate <=> ADP + 4-Phospho-L-aspartate (R00480, EC 2.7.2.4). Catalysed by aspartate kinase: DVB37_18440.
2) 4-Phospho-L-aspartate => L-Aspartate 4-semialdehyde. L-Aspartate 4-semialdehyde + Orthophosphate + NADP+ <=> 4-Phospho-L-aspartate + NADPH + H+ (R02291, EC 1.2.1.11). Catalysed by aspartate-semialdehyde dehydrogenase: asd (DVB37_08875).
3) L-Aspartate 4-semialdehyde <=> L-Homoserine. L-Homoserine + NAD+ <=> L-Aspartate 4-semialdehyde + NADH + H+ (R01773, EC 1.1.1.3). Catalysed by homoserine dehydrogenase: DVB37_07600. Alternatively: L-Homoserine + NADP+ <=> L-Aspartate 4-semialdehyde + NADPH + H+ (R01775, EC 1.1.1.3). Catalysed by homoserine dehydrogenase: DVB37_07600.
4) L-Homoserine <=> O-Succinyl-L-homoserine. Succinyl-CoA + L-Homoserine <=> CoA + O-Succinyl-L-homoserine (R01777, EC 2.3.1.46). Catalysed by homoserine O-acetyltransferase/O-succinyltransferase: DVB37_02040.
5) O-Succinyl-L-homoserine => L-Cystathionine. Reaction R03260. No gene is listed for this step.
6) From the product of step 3: L-Homoserine => O-Phospho-L-homoserine. Reaction R01771. No gene is listed for this step.
7) O-Phospho-L-homoserine => L-Cystathionine. Reaction R13363. No gene is listed for this step.
8) L-Cystathionine => L-Homocysteine. L-Cystathionine + H2O <=> L-Homocysteine + Ammonia + Pyruvate (R01286, EC 4.4.1.13). Catalysed by cysteine-S-conjugate beta-lyase: metC (DVB37_00570), metC (DVB37_14350), metC (DVB37_28090).
9) L-Homocysteine => L-Methionine. 5-Methyltetrahydrofolate + L-Homocysteine <=> Tetrahydrofolate + L-Methionine (R00946, EC 2.1.1.13). Catalysed by 5-methyltetrahydrofolate--homocysteine methyltransferase: DVB37_02180. Alternatively: 5-Methyltetrahydropteroyltri-L-glutamate + L-Homocysteine <=> Tetrahydropteroyltri-L-glutamate + L-Methionine (R04405, EC 2.1.1.14). Catalysed by 5-methyltetrahydropteroyltriglutamate--homocysteine methyltransferase: DVB37_07465, DVB37_11410.

Methionine degradation (module M00035, partly present):
1) L-Methionine => S-Adenosyl-L-methionine. Orthophosphate + Diphosphate + S-Adenosyl-L-methionine <=> ATP + L-Methionine + H2O (R00177, EC 2.5.1.6). Catalysed by S-adenosylmethionine synthetase: DVB37_27010.
2) S-Adenosyl-L-methionine => S-Adenosyl-L-homocysteine. S-Adenosyl-L-methionine + DNA cytosine <=> S-Adenosyl-L-homocysteine + 5-Methylcytosine in DNA (R04858, EC 2.1.1.37). Catalysed by DNA (cytosine-5)-methyltransferase 1: DVB37_16430, DVB37_25005.
3) S-Adenosyl-L-homocysteine => L-Homocysteine. S-Adenosyl-L-homocysteine + H2O <=> Adenosine + L-Homocysteine (R00192, EC 3.13.2.1). Catalysed by adenosylhomocysteinase: DVB37_26865.
4) L-Serine + L-Homocysteine => L-Cystathionine. Reaction R01290. No gene is listed for this step.

Further reactions:
- S-Adenosyl-L-methionine => S-Adenosylmethioninamine. S-Adenosyl-L-methionine + H+ <=> S-Adenosylmethioninamine + CO2 (R00178, EC 4.1.1.50). Catalysed by S-adenosylmethionine decarboxylase: speD (DVB37_17700).
- S-Adenosylmethioninamine => 5'-Methylthioadenosine. S-Adenosylmethioninamine + Putrescine <=> 5'-Methylthioadenosine + Spermidine (R01920, EC 2.5.1.16). Catalysed by spermidine synthase: DVB37_01230, DVB37_13400, DVB37_17720.
- 5'-Methylthioadenosine => S-Methyl-5-thio-D-ribose 1-phosphate. 5'-Methylthioadenosine + Orthophosphate <=> Adenine + S-Methyl-5-thio-D-ribose 1-phosphate (R01402, EC 2.4.2.28). Catalysed by purine-nucleoside/S-methyl-5'-thioadenosine phosphorylase / adenosine deaminase: pgeF (DVB37_06605).
- 4-Methylthio-2-oxobutanoic acid => L-Methionine. 4-Methylthio-2-oxobutanoic acid + L-Glutamate <=> L-Methionine + 2-Oxoglutarate (R07396, EC 2.6.1.57). Catalysed by aromatic-amino-acid transaminase: DVB37_16010.
- L-Serine <=> O-Acetyl-L-serine. L-Serine + Acetyl-CoA <=> O-Acetyl-L-serine + CoA (R00586, EC 2.3.1.30). Catalysed by serine O-acetyltransferase: DVB37_18110.
- L-Methionine => Methanethiol. L-Methionine + H2O <=> Methanethiol + Ammonia + 2-Oxobutanoate (R00654, EC 4.4.1.11). Catalysed by methionine-gamma-lyase: DVB37_11645.
- Methanethiol => L-Methionine. O-Acetyl-L-homoserine + Methanethiol <=> L-Methionine + Acetate (R00651, EC 2.5.1.49). Catalysed by O-acetylhomoserine (thiol)-lyase: DVB37_07875, DVB37_14580.
- L-Homoserine => O-Acetyl-L-homoserine. Acetyl-CoA + L-Homoserine <=> CoA + O-Acetyl-L-homoserine (R01776, EC 2.3.1.31). Catalysed by homoserine O-acetyltransferase/O-succinyltransferase: DVB37_02040.
- O-Acetyl-L-homoserine => L-Homocysteine. O-Acetyl-L-homoserine + Hydrogen sulfide <=> L-Homocysteine + Acetate (R01287, EC 2.5.1.49). Catalysed by O-acetylhomoserine (thiol)-lyase: DVB37_07875, DVB37_14580.
- O-Acetyl-L-homoserine => L-Homocysteine. O-Acetyl-L-homoserine + Thiosulfate + Thioredoxin + H+ <=> L-Homocysteine + Sulfite + Thioredoxin disulfide + Acetate (R02026). Catalysed by O-acetylhomoserine (thiol)-lyase: DVB37_07875, DVB37_14580.
- 2-Oxobutanoate <=> (S)-2-Aminobutanoate. (S)-2-Aminobutanoate + 2-Oxoglutarate <=> 2-Oxobutanoate + L-Glutamate (R10991, EC 2.6.1.42). Catalysed by branched-chain amino acid aminotransferase: DVB37_05800.
- (S)-2-Aminobutanoate => gamma-L-Glutamyl-L-2-aminobutyrate. ATP + L-Glutamate + (S)-2-Aminobutanoate <=> ADP + Orthophosphate + gamma-L-Glutamyl-L-2-aminobutyrate (R10993, EC 6.3.2.2). Catalysed by glutamate---cysteine ligase: DVB37_02010.
- L-Cysteine <=> Pyruvate. L-Cysteine + H2O <=> Hydrogen sulfide + Pyruvate + Ammonia (R00782, EC 4.4.1.13). Catalysed by cysteine-S-conjugate beta-lyase: metC.
- 3-Sulfino-L-alanine <=> L-Alanine + Sulfur dioxide (R00863, EC 4.1.1.12). Catalysed by aspartate 4-decarboxylase: DVB37_06875, DVB37_19495.
- 3-Sulfino-L-alanine => 3-Sulfinylpyruvate. 3-Sulfino-L-alanine + 2-Oxoglutarate <=> 3-Sulfinylpyruvate + L-Glutamate (R02619, EC 2.6.1.1). Catalysed by aspartate aminotransferase: DVB37_02525, DVB37_12075, DVB37_14115, DVB37_14370.
- Mercaptopyruvate => 3-Mercaptolactate. 3-Mercaptolactate + NAD+ <=> Mercaptopyruvate + NADH + H+ (R03104, EC 1.1.1.27). Catalysed by L-lactate dehydrogenase: DVB37_26595.
- Mercaptopyruvate => Pyruvate. Mercaptopyruvate + Thioredoxin <=> Hydrogen sulfide + Pyruvate + Thioredoxin disulfide (R03105, EC 2.8.1.2). Catalysed by thiosulfate/3-mercaptopyruvate sulfurtransferase: DVB37_07205.
- L-Cysteine <=> Mercaptopyruvate. L-Cysteine + 2-Oxoglutarate <=> Mercaptopyruvate + Glutamate (R00896, EC 2.6.1.1). Catalysed by aspartate aminotransferase: DVB37_02525, DVB37_12075, DVB37_14115, DVB37_14370.
- L-Cysteate <=> 3-Sulfopyruvate. L-Cysteate + 2-Oxoglutarate <=> 3-Sulfopyruvate + L-Glutamate (R02433, EC 2.6.1.1). Catalysed by aspartate aminotransferase: DVB37_02525, DVB37_12075, DVB37_14115, DVB37_14370.
- L-Cystine => Thiocysteine. L-Cystine + H2O <=> Pyruvate + Ammonia + Thiocysteine (R02408, EC 4.4.1.13). Catalysed by cysteine-S-conjugate beta-lyase: metC.
- L-Serine => Dehydroalanine. L-Serine <=> Dehydroalanine + H2O (R00590, EC 4.3.1.17). Catalysed by L-serine dehydratase: DVB37_07190.
- O-Phospho-L-serine <=> 3-Phosphonooxypyruvate. O-Phospho-L-serine + 2-Oxoglutarate <=> 3-Phosphonooxypyruvate + L-Glutamate (R04173, EC 2.6.1.52). Catalysed by phosphoserine aminotransferase: DVB37_06780.
- 3-Phosphonooxypyruvate <=> 3-Phospho-D-glycerate. 3-Phospho-D-glycerate + NAD+ <=> 3-Phosphonooxypyruvate + NADH + H+ (R01513, EC 1.1.1.95). Catalysed by D-3-phosphoglycerate dehydrogenase / 2-oxoglutarate reductase: DVB37_02080, DVB37_14430, DVB37_23300.
- 1-Aminocyclopropane-1-carboxylate => 2-Oxobutanoate. 1-Aminocyclopropane-1-carboxylate + H2O <=> 2-Oxobutanoate + Ammonia (R00997, EC 3.5.99.7). Catalysed by 1-aminocyclopropane-1-carboxylate deaminase: DVB37_06470.
- O-Acetyl-L-serine => S-Sulfo-L-cysteine. O-Acetyl-L-serine + Thiosulfate <=> S-Sulfo-L-cysteine + Acetate (R03132, EC 2.5.1.144). Catalysed by S-sulfo-L-cysteine synthase (O-acetyl-L-serine-dependent): cysM (DVB37_06845).
- L-Methionine S-oxide => L-Methionine. L-Methionine + Thioredoxin disulfide + H2O <=> L-Methionine S-oxide + Thioredoxin (R02025, EC 1.8.4.14). Catalysed by L-methionine (R)-S-oxide reductase: DVB37_27400.
- (2R)-3-Sulfolactate <=> 3-Sulfopyruvate. (2R)-3-Sulfolactate + NAD+ <=> 3-Sulfopyruvate + NADH + H+ (R07136, EC 1.1.1.37). Catalysed by malate dehydrogenase: DVB37_06375.
- (2R)-3-Sulfolactate <=> 3-Sulfopyruvate. (2R)-3-Sulfolactate + NADP+ <=> 3-Sulfopyruvate + NADPH + H+ (R07137, EC 1.1.1.338). Catalysed by (2R)-3-sulfolactate dehydrogenase (NADP+): DVB37_02035.
